Pathway: D-Amino acid metabolism - Bacteroides fragilis YCH46
KEGG pathway bfr00470
Organism: Bacteroides fragilis YCH46 (Prokaryotes > Bacteria > Bacteroidota > Bacteroides)
Derived from the reference map by orthology, which does not show that the pathway is active here.
Class: Metabolism > Metabolism of other amino acids

[Reactions]
* L-Alanine <=> D-Alanine (R00401, EC 5.1.1.1). Catalysed by Alr-MurF fusion protein: BF0892.
* D-Alanine => D-Alanyl-D-alanine. ATP + 2 D-Alanine <=> ADP + Orthophosphate + D-Alanyl-D-alanine (R01150, EC 6.3.2.4). Catalysed by D-alanine-D-alanine ligase: BF0490.
* D-Glutamine => D-Glutamate. D-Glutamine + H2O <=> D-Glutamate + Ammonia (R01579, EC 3.5.1.2). Catalysed by glutaminase: BF0455.
* D-Glutamate => UDP-N-acetylmuramoyl-L-alanyl-D-glutamate. ATP + UDP-N-acetylmuramoyl-L-alanine + D-Glutamate <=> ADP + Orthophosphate + UDP-N-acetylmuramoyl-L-alanyl-D-glutamate (R02783, EC 6.3.2.9). Catalysed by UDP-N-acetylmuramoylalanine--D-glutamate ligase: BF0308.
* N-Acetyl-D-glutamate <=> N-Acetyl-L-glutamate (R13097, EC 5.1.1.25). Catalysed by L-Ala-D/L-Glu epimerase / N-acetyl-D-glutamate racemase: BF2746.
* L-Glutamate <=> D-Glutamate (R00260, EC 5.1.1.3). Catalysed by glutamate racemase: BF0501.
* LL-2,6-Diaminoheptanedioate <=> meso-2,6-Diaminoheptanedioate (R02735, EC 5.1.1.7). Catalysed by diaminopimelate epimerase: BF2642.
* meso-2,6-Diaminoheptanedioate => L-Lysine. meso-2,6-Diaminoheptanedioate <=> L-Lysine + CO2 (R00451, EC 4.1.1.20). Catalysed by diaminopimelate decarboxylase: BF3049.
